EMBL GEMs Izhakiella capsodis N6PO6: Threonine and Lysine Metabolism
Organism: Izhakiella capsodis N6PO6
14 reactions and 18 genes.
The model file names no subsystems; reactions are grouped by the subsystem or pathway that their identifiers have in BiGG, VMH, KEGG or MetaCyc, so a group may be only a fragment of its pathway.

1. Aspartate kinase, EC 2.7.2.4
   L-Aspartate + ATP ⇌ 4-Phospho-L-aspartate + ADP  (cytosol)
   Genes: WP_092876514.1 or WP_092876729.1 or WP_092879221.1

2. Aspartate-semialdehyde dehydrogenase, EC 1.2.1.11
   L-Aspartate 4-semialdehyde + NADP+ + Phosphate ⇌ 4-Phospho-L-aspartate + H+ + NADPH  (cytosol)
   Genes: WP_092877389.1 or WP_092878175.1

3. L-allo-threonine dehydrogenase, EC 1.1.1.381
   L-Allo-threonine + NADP+ ⇌ L-2-Amino-3-oxobutanoate + H+ + NADPH  (cytosol)
   Genes: WP_092875072.1

4. Homoserine dehydrogenase (NADPH), EC 1.1.1.3
   L-Homoserine + NADP+ ⇌ L-Aspartate 4-semialdehyde + H+ + NADPH  (cytosol)
   Genes: WP_092876514.1 or WP_092879221.1

5. Dihydrodipicolinate synthase
   L-Aspartate 4-semialdehyde + Pyruvate → 2,3-Dihydrodipicolinate + H+ + 2 H2O  (cytosol)
   Genes: WP_092876046.1 or WP_092878979.1

6. Dihydrodipicolinate reductase (NADPH), EC 1.3.1.26
   2,3-Dihydrodipicolinate + H+ + NADPH → NADP+ + 2,3,4,5-Tetrahydrodipicolinate  (cytosol)
   Genes: WP_092876485.1

7. Tetrahydrodipicolinate succinylase, EC 2.3.1.117
   H2O + Succinyl-CoA + 2,3,4,5-Tetrahydrodipicolinate → CoA + N-Succinyl-2-L-amino-6-oxoheptanedioate  (cytosol)
   Genes: WP_092876259.1

8. Succinyldiaminopimelate transaminase, EC 2.6.1.17
   2-Oxoglutarate + N-Succinyl-LL-2,6-diaminoheptanedioate ⇌ L-Glutamate + N-Succinyl-2-L-amino-6-oxoheptanedioate  (cytosol)
   Genes: WP_092878263.1

9. Homoserine kinase, EC 2.7.1.39
   ATP + L-Homoserine → ADP + H+ + O-Phospho-L-homoserine  (cytosol)
   Genes: WP_092876512.1

10. Threonine synthase, EC 4.2.3.1
   H2O + O-Phospho-L-homoserine → Phosphate + L-Threonine  (cytosol)
   Genes: WP_092876510.1

11. Succinyl-diaminopimelate desuccinylase, EC 3.5.1.18
   H2O + N-Succinyl-LL-2,6-diaminoheptanedioate → LL-2,6-Diaminoheptanedioate + Succinate  (cytosol)
   Genes: WP_092876058.1

12. Diaminopimelate epimerase, EC 5.1.1.7
   LL-2,6-Diaminoheptanedioate ⇌ Meso-2,6-Diaminoheptanedioate  (cytosol)
   Genes: WP_092878694.1

13. Diaminopimelate decarboxylase, EC 4.1.1.20
   Meso-2,6-Diaminoheptanedioate + H+ → CO2 + L-Lysine  (cytosol)
   Genes: WP_092874945.1 or WP_092875686.1

14. Lysine decarboxylase, EC 4.1.1.18
   H+ + L-Lysine → 1,5-Diaminopentane + CO2  (cytosol)
   Genes: WP_092875450.1